Pathway: Cobalamin transport and metabolism - Achromobacter mucicolens
KEGG pathway amui04980
Organism: Achromobacter mucicolens (Prokaryotes > Bacteria > Betaproteobacteria > Achromobacter)
Genes are placed on KEGG's reference pathway by orthology. The organism may not use every step.
Only part of this genome's gene assignments is listed here.
Class: Organismal Systems > Digestive system

[Genes]
* metH (PE062_26275): 5-methyltetrahydrofolate--homocysteine methyltransferase [K00548; EC 2.1.1.13]
